L-proline biosynthesis in Xanthomonas campestris pv. campestris str. B100

Class: Amino-acid biosynthesis. Proteins placed by automatic annotation (unreviewed entries).

Sub-pathway: L-glutamate 5-semialdehyde from L-glutamate
Step 1 of 2: glutamate 5-kinase (EC 2.7.2.11). Genes: proB (XCCB100_1940, B0RS58)
  L-glutamate + ATP = L-glutamyl 5-phosphate + ADP [RHEA:14877]

Sub-pathway: L-proline from L-glutamate 5-semialdehyde
Step 1 of 1: pyrroline-5-carboxylate reductase (EC 1.5.1.2). Genes: proC (XCCB100_1404, B0RQL9)
  L-proline + NADP(+) = (S)-1-pyrroline-5-carboxylate + NADPH + 2 H(+) [RHEA:14109]
  L-proline + NAD(+) = (S)-1-pyrroline-5-carboxylate + NADH + 2 H(+) [RHEA:14105]
